RNA processing > RNA homeostasis > mRNA deadenylation-dependent decay > mRNA deadenylation > CCR4-NOT complex > component NOT3/5
Glycine max, MapMan bin assignment (MapMan store resource 533)

Identifier: 16.4.3.1.2.5
Parent bin: RNA processing > RNA homeostasis > mRNA deadenylation-dependent decay > mRNA deadenylation > CCR4-NOT complex

Genes assigned to this bin (4):
- LOC100783415 (CCR4-NOT transcription complex subunit 3)
- LOC100819202 (general negative regulator of transcription subunit 3)
- LOC100785965 (general negative regulator of transcription subunit 3)
- LOC100780204 (CCR4-NOT transcription complex subunit 3)
